EMBL GEMs Tepidibacillus decaturensis Z9: Exchange and demand reactions
Organism: Tepidibacillus decaturensis Z9
146 reactions.

Boundary reactions, extracellular space, both ways: (S)-Propane-1,2-diol; D-Glucose; H2O; H+; Bicarbonate; 2-Phosphoglycolate; L-Leucine; 3-Methylbutanoic acid; L-alanine-D-glutamate-meso-2,6-diaminoheptanedioate; L-Alanine; Chloride; 5-Dehydro-D-gluconate; Dextrin; L-Arabinose; L Arabinitol; 4-Aminobutanoate; Acetaldehyde; N-Acetyl-D-glucosamine; Acetate; N-Acetylmuramate; Phosphate; Ammonium; L-Malate; D-Alanyl-D-alanine; D-Alanine; Glycine; L-Arginine; Allantoin; Cys-Gly; Maltose; Amylose (n=300 repeat units, alpha-1,4-glc); N-Acetyl-D-glucosamine(anhydrous)N-Acetylmuramic acid; D Arabinose; Fe3+; L-Lysine; L-Aspartate; Arsenite; Arsenate; Potassium; L-Proline; Beta-Alanine; Cellobiose; Methanol; Alpha Methyl D glucoside; Beta Methylglucoside; Butanol; Butyrate (n-C4:0); Benzoate; Calcium; 1,5-Diaminopentane; Magnesium; Mn2+; Co2+; Zinc; Succinate; Formate; CO2; Coenzyme A; Cu2+; O2; L-Glutamate; Deoxyadenosine; Deoxycytidine; 2-Dehydro-3-deoxy-D-gluconate; Deoxyguanosine; D-Lactate; Deoxyribose; D-Serine; Ethanolamine; Ethanol; H2; Fe2+; D-Fructose; Fumarate; D-Galactose; D-Galactonate; Galactitol; D-Gluconate; D Gluconate; D-Glucuronate; Glycerol 3-phosphate; Glycolate; Glycogen (n=1500 repeat units) (glc alpha 1,4/6 glc); Glycerol; Guanine; Hydrogen sulfide; 3-hydroxycinnamic acid; Protoheme; 4-Hydroxyphenylacetate; 3-(3-hydroxy-phenyl)propionate; Hypoxanthine; Indole 3 acetaldehyde; L-Isoleucine; Indole; Lactose; L-alanine-L-glutamate; L-Lactate; Maltoheptaose; D-Mannose 1-phosphate; D-Mannose; Two linked disacharide pentapeptide murein units (uncrosslinked, middle of chain); Two disacharide linked murein units, pentapeptide crosslinked tetrapeptide (A2pm->D-ala) (middle of chain); Two disacharide linked murein units, pentapeptide corsslinked tripeptide (A2pm->A2pm) (middle of chain); Three linked disacharide pentapeptide murein units (uncrosslinked, middle of chain); Three disacharide linked murein units (pentapeptide crosslinked tetrapeptide (A2pm->D-ala) tetrapeptide corsslinked tetrapeptide (A2pm->D-ala)) (middle of chain); Two disacharide linked murein units, tetrapeptide corsslinked tetrapeptide (A2pm->D-ala) (middle of chain); Three disacharide linked murein units (tetrapeptide crosslinked tetrapeptide (A2pm->D-ala) & tetrapeptide corsslinked tetrapeptide (A2pm->D-ala)) (middle of chain); Two linked disacharide pentapeptide and tetrapeptide murein units (uncrosslinked, middle of chain); Two linked disacharide tetrapeptide murein units (uncrosslinked, middle of chain); Two linked disacharide tetrapeptide and tripeptide murein units (uncrosslinked, middle of chain); Two linked disacharide pentapeptide and tripeptide murein units (uncrosslinked, middle of chain); Melibiose; L-Methionine; Undecaprenyl-diphospho-N-acetylmuramoyl-(N-acetylglucosamine)-L-ala-D-glu-meso-2,6-diaminopimeloyl-D-ala-D-ala; Undecaprenyl diphosphate; Methanesulfonate; Nicotinamide; Nitrite; Nitrate; (R)-Pantothenate; Propionate (n-C3:0); 1-Propanol; Putrescine; Pyruvate; Sulfate; L-Valine; Raffinose; Ribitol; Spermidine; D-Ribose; Sulfite; Sulfur; Thymidine; Thymine; Trimethylamine; Trimethylamine N-oxide; Toluene; Trehalose; Thiosulfate; Undecaprenyl phosphate; Uracil.
Boundary reactions, cytosol, leaves the system: P-Cresol; 4-Hydroxy-benzyl alcohol; 5'-deoxyribose; 4-hydroxy-5-methyl-3(2H)-furanone; Siroheme.